Organism: Oerskovia KBS0722, genome GCF_005937995.2 (Actinomycetota); 4 of 8 orthologous groups of one pathway present.

- UbiE, Ubiquinone/menaquinone biosynthesis C-methylase UbiE/MenG (COG2226): FFI11_RS03290 (WP_138827070.1, 266 aa), FFI11_RS03905 (WP_138826973.1, 273 aa), FFI11_RS06485 (WP_138826219.1, 253 aa), FFI11_RS08175 (WP_138825663.1, 231 aa), FFI11_RS08860 (WP_138825490.1, 249 aa), FFI11_RS09435 (WP_138825288.1, 249 aa), FFI11_RS09930 (WP_246857904.1, 269 aa), FFI11_RS09970 (WP_210410903.1, 269 aa), FFI11_RS12955 (WP_138824534.1, 269 aa), FFI11_RS16470 (WP_138823903.1, 258 aa)
- BioA, Adenosylmethionine-8-amino-7-oxononanoate aminotransferase (COG0161; EC 2.6.1.62): FFI11_RS16490 (WP_138823896.1, 490 aa)
- BioB, Biotin synthase (COG0502; EC 2.8.1.6): FFI11_RS15970 (WP_210411095.1, 367 aa)
- BirA2, Biotin-protein ligase (COG0340; EC 6.3.4.15): FFI11_RS16410 (WP_138823925.1, 335 aa)
Not found in this genome: CypX (COG2124), BioW (COG1424), BioF (COG0156), BioD (COG0132)

Pathway or system: Biotin biosynthesis.
